Organism: Succiniclasticum ruminis. Proteins placed by automatic annotation (unreviewed entries).

Sub-pathway: (R)-pantoate from 3-methyl-2-oxobutanoate
Step 2 of 2: 2-dehydropantoate 2-reductase (EC 1.1.1.169). Genes: SAMN04487864_10450 (A0A1G6K3U7)
  (R)-pantoate + NADP(+) = 2-dehydropantoate + NADPH + H(+) [RHEA:16233]

Sub-pathway: beta-alanine from L-aspartate
Step 1 of 1: aspartate 1-decarboxylase (EC 4.1.1.11). Genes: panD (SAMN04487864_10441, A0A1G6K3C1)
  L-aspartate + H(+) = beta-alanine + CO2 [RHEA:19497]

Sub-pathway: (R)-pantothenate from (R)-pantoate and beta-alanine
Step 1 of 1: pantoate--beta-alanine ligase (AMP-forming) (EC 6.3.2.1). Genes: panC (SAMN04487864_10440, A0A1G6K4E8)
  (R)-pantoate + beta-alanine + ATP = (R)-pantothenate + AMP + diphosphate + H(+) [RHEA:10912]

Pathway: (R)-pantothenate biosynthesis (cofactor biosynthesis) in Succiniclasticum ruminis.
